tRNA modification in Ottowia oryzae KADR8-3

Genome GCF_003008535.1 (Betaproteobacteria); 39 of 67 orthologous groups present.

- DusA, tRNA-dihydrouridine synthase (COG0042; EC 1.3.1.91): C6570_RS06820 (WP_106702549.1, 346 aa), C6570_RS10175 (WP_106703099.1, 359 aa), C6570_RS10410 (WP_106703142.1, 328 aa)
- MiaA, tRNA A37 N6-isopentenylltransferase MiaA (COG0324; EC 2.5.1.75): C6570_RS07370 (WP_106702637.1, 337 aa)
- MiaB, tRNA A37 methylthiotransferase MiaB (COG0621; EC 2.8.4.3): C6570_RS07755 (WP_106704579.1, 445 aa), C6570_RS14115 (WP_106704712.1, 482 aa)
- TsaB, tRNA A37 threonylcarbamoyladenosine modification protein TsaB (COG1214): C6570_RS04540 (WP_106702162.1, 245 aa)
- TsaC, tRNA A37 threonylcarbamoyladenosine synthetase subunit TsaC/SUA5/YrdC (COG0009; EC 2.7.7.87): C6570_RS02160 (WP_106701640.1, 330 aa), C6570_RS15140 (WP_106703956.1, 207 aa)
- TsaD, tRNA A37 threonylcarbamoyltransferase TsaD (COG0533; EC 2.3.1.234): C6570_RS09405 (WP_106704617.1, 349 aa)
- TsaE, tRNA A37 threonylcarbamoyladenosine biosynthesis protein TsaE (COG0802): C6570_RS07450 (WP_245896344.1, 164 aa)
- TcdA, tRNA A37 threonylcarbamoyladenosine dehydratase (COG1179): C6570_RS15495 (WP_245896504.1, 263 aa)
- Bud32, tRNA A37 threonylcarbamoyltransferase component Bud32 (COG3642): C6570_RS04280 (WP_106702117.1, 436 aa), C6570_RS09920 (WP_106703055.1, 276 aa)
- TrmB, tRNA G46 N7-methylase TrmB (COG0220; EC 2.1.1.33): C6570_RS07350 (WP_106704567.1, 285 aa)
- TrmD, tRNA G37 N-methylase TrmD (COG0336; EC 2.1.1.228): C6570_RS07530 (WP_106704573.1, 257 aa)
- MnmA, tRNA U34 2-thiouridine synthase MnmA/TrmU, contains the PP-loop ATPase domain (COG0482; EC 2.8.1.13): C6570_RS04655 (WP_106702183.1, 406 aa)
- MnmC, tRNA U34 5-methylaminomethyl-2-thiouridine-forming methyltransferase MnmC (COG4121; EC 2.1.1.61): C6570_RS11315 (WP_106703302.1, 725 aa)
- MnmE, tRNA U34 5-carboxymethylaminomethyl modifying GTPase MnmE/TrmE (COG0486): C6570_RS04445 (WP_106702146.1, 476 aa)
- MnmG, tRNA U34 5-carboxymethylaminomethyl modifying enzyme MnmG/GidA (COG0445): C6570_RS03065 (WP_106701907.1, 669 aa)
- PcnB, tRNA nucleotidyltransferase/poly(A) polymerase (COG0617; EC 2.7.7.72): C6570_RS06610 (WP_106702513.1, 440 aa), C6570_RS12585 (WP_106703525.1, 616 aa)
- QueA, S-adenosylmethionine:tRNA-ribosyltransferase-isomerase (queuine synthetase) (COG0809; EC 2.4.99.17): C6570_RS05840 (WP_106702379.1, 355 aa)
- QueC, 7-cyano-7-deazaguanine synthase (queuosine biosynthesis) (COG0603; EC 6.3.4.20): C6570_RS07610 (WP_106702677.1, 251 aa)
- QueFC, NADPH-dependent 7-cyano-7-deazaguanine reductase QueF, C-terminal domain (COG0780; EC 1.7.1.13): C6570_RS08340 (WP_106704596.1, 284 aa)
- QueG, Epoxyqueuosine reductase QueG (queuosine biosynthesis) (COG1600; EC 1.17.99.6): C6570_RS07455 (WP_211297688.1, 358 aa)
- SelU, tRNA 2-selenouridine synthase SelU, contains rhodanese domain (COG2603; EC 2.5.1.-): C6570_RS15930 (WP_106704087.1, 358 aa)
- SpoU, tRNA G18 (ribose-2'-O)-methylase SpoU (COG0566; EC 2.1.1.34): C6570_RS14005 (WP_106703772.1, 259 aa), C6570_RS15900 (WP_106704081.1, 248 aa)
- TadA, tRNA(Arg) A34 adenosine deaminase TadA (COG0590; EC 3.5.4.33): C6570_RS06515 (WP_106702495.1, 174 aa), C6570_RS11580 (WP_245896476.1, 462 aa), C6570_RS12015 (WP_106703425.1, 173 aa)
- RluF, tRNA(Tyr)-35 pseudouridylate synthase RluF (COG1187): C6570_RS05520 (WP_170100123.1, 272 aa), C6570_RS05830 (WP_106702377.1, 249 aa), C6570_RS07795 (WP_106702706.1, 246 aa), C6570_RS13490 (WP_106703678.1, 527 aa)
- Tgt, Queuine/archaeosine tRNA-ribosyltransferase (COG0343; EC 2.4.2.29): C6570_RS05800 (WP_106702371.1, 390 aa)
- TilS, tRNA(Ile)-lysidine synthase TilS/MesJ or tRNA-C32 2-thiocytidine synthase TtcA (COG0037; EC 6.3.4.19;EC 2.8.1.-): C6570_RS00090 (WP_106700924.1, 315 aa), C6570_RS14670 (WP_106704727.1, 319 aa)
- Trm4, tRNA-C34 or C48 C5-methylase Trm4/Trm9 (COG0144; EC:2.1.1.229;EC 2.1.1.-): C6570_RS01555 (WP_106701434.1, 448 aa), C6570_RS08415 (WP_106702804.1, 431 aa)
- Trm7, tRNA-C32/G34 (ribose-2'-O)-methylase Trm7 (COG0293; EC 2.1.1.205): C6570_RS13950 (WP_106703762.1, 226 aa)
- TrmA, tRNA/tmRNA/rRNA uracil-C5-methylase, TrmA/RlmC/RlmD family (COG2265; EC 2.1.1.35;EC 2.1.1.189;EC 2.1.1.190): C6570_RS12405 (WP_106704676.1, 480 aa)
- TrmJ, tRNA-C32,U32 (ribose-2'-O)-methylase TrmJ or a related methyltransferase (COG0565; EC 2.1.1.200): C6570_RS09290 (WP_106702950.1, 300 aa)
- Dcm, tRNA-C38 C5-methylase DNMT2/TRDMT1 (COG0270; EC 2.1.1.204): C6570_RS10555 (WP_106703165.1, 315 aa)
- CmoB, tRNA-U34 carboxymethyltransferase CmoB (COG0500; EC 2.5.1.-): C6570_RS09855 (WP_106703044.1, 206 aa), C6570_RS12210 (WP_245896182.1, 288 aa)
- CmoM, tRNA-U34 5-carboxymethoxyuridine methylase CmoM (COG2227; EC:2.1.1.-): C6570_RS00735 (WP_164675462.1, 346 aa), C6570_RS00905 (WP_106701213.1, 255 aa), C6570_RS04200 (WP_106702104.1, 442 aa), C6570_RS04395 (WP_106702136.1, 197 aa), C6570_RS07940 (WP_106702733.1, 235 aa), C6570_RS12460 (WP_106703501.1, 195 aa)
- TapT, tRNA-U47 aminocarboxypropyltransferase TapT (COG1187; EC:2.5.1.25): C6570_RS05520 (WP_170100123.1, 272 aa), C6570_RS05830 (WP_106702377.1, 249 aa), C6570_RS07795 (WP_106702706.1, 246 aa), C6570_RS13490 (WP_106703678.1, 527 aa)
- TrmL, tRNA(Leu) C34 or U34 (ribose-2'-O)-methylase TrmL, contains SPOUT domain (COG0219; EC 2.1.1.207): C6570_RS06410 (WP_106702476.1, 153 aa)
- TrmO, tRNA (Thr-GGU) A37 N6-methylase (COG1720; EC 2.1.1.-): C6570_RS09265 (WP_106702945.1, 166 aa)
- Trm14, tRNA-G6 N2-methylase Trm14 (COG0116; EC 2.1.1.256): C6570_RS18365 (WP_245896422.1, 446 aa)
- TruA, tRNA-U38,U39,U40 pseudouridine synthase TruA (COG0101; EC 5.4.99.12): C6570_RS13185 (WP_106703627.1, 260 aa)
- TruB, tRNA-U55 pseudouridine synthase TruB (COG0130; EC 5.4.99.25): C6570_RS12115 (WP_106703443.1, 333 aa)
Not found in this genome: MiaE (COG4445), Pcc1 (COG2892), Trm11 (COG1041), QueD (COG0720), QueE (COG0602), CCA1 (COG1746), Cgi121 (COG1617), Gcd14 (COG2519), Pus10 (COG1258), SEN2 (COG1676), Tan1 (COG1818), Thg1 (COG4021), TiaS (COG1571), TmcA (COG1444), TmcAL (COG1323), Trl1 (COG5324), Trm5 (COG2520), TrmFO (COG1206), TrmK (COG2384), TrmN6 (COG4123), TrmR (COG4122), TrmY (COG1901), Trm1 (COG1867), Trm10 (COG2419), TruD (COG0585), Tyw1 (COG0731), Tyw3 (COG1590),  (COG2117)
